serotonin and melatonin biosynthesis

Organism: Catharanthus roseus
Source: CroseusCyc enzyme list, placed on PMN pathways by enzyme name (computationally predicted pathway/genome database)

Steps:
1. (6R)-L-erythro-5,6,7,8-tetrahydrobiopterin + L-tryptophan + dioxygen => 5-hydroxy-L-tryptophan + 4a-hydroxy-L-erythro-5,6,7,8-tetrahydrobiopterin (EC 1.14.16.4; TRYPTOPHAN-5-MONOOXYGENASE-RXN)
   no enzyme is linked to this step in the database
2. 5-hydroxy-L-tryptophan + H+ => serotonin + CO2 (EC 4.1.1.28; RXN3DJ-170)
   enzyme: 5-hydroxy-L-tryptophan decarboxylase, encoded by CRO_125328
3. acetyl-CoA + serotonin => H+ + coenzyme A + N-acetyl-serotonin (EC 2.3.1.87; RXN3DJ-35528)
   no enzyme is linked to this step in the database
4. S-adenosyl-L-methionine + N-acetyl-serotonin => H+ + S-adenosyl-L-homocysteine + melatonin (EC 2.1.1.4; ACETYLSEROTONIN-O-METHYLTRANSFERASE-RXN)
   enzyme: hydroxyindole O-methyltransferase, encoded by CRO_133966, CRO_105006, CRO_105008, CRO_124464

Genes (5): CRO_125328, CRO_133966, CRO_105006, CRO_105008, CRO_124464

Identifier: PWY-6030
Pathway class: Hormone, Neurotransmitter, and Signaling Molecule Biosynthesis
Evidence in the reference record: computational

Summary (from the reference record of this pathway):
Background Serotonin and melatonin are both derived from the amino acid L-tryptophan. Serotonin is a monoamine neurotransmitter found in the CNS and gut. In the CNS, it is causally involved in the regulation of mood, sleep, appetite, memory and learning [PMID 16615082]. Modulation of serotonin at synapses is the modus operandi of several classes of antidepressants. Serotonin in the periphery is expressed in the enterochromaffin cells of the gastrointestinal tract and regulates gut motility. Released from the enterochromaffin cells, it is taken up by platelets and plays a role in primary homeostasis and cell mediated immune responses [PMID 19630576]. Circulating serotonin derived from peripheral tissues is primarily metabolized in the liver to 5-hydroxyindole acetate, which is excreted in the urine, see serotonin degradation. Melatonin is a hormone regulating a number of different physiological functions including sleep induction, circadian rhythm, oxidative stress and immune response [PMID 9674691]. It is synthesized nocturnally in the pineal gland [PMID 20478436]. About this Pathway The biosynthesis of serotonin and melatonin utilize some common reactions starting from L-tryptophan. Tryptophan hydroxylase catalyzes the rate-limiting step of serotonin biosynthesis, the oxidation of L-tryptophan to 5-hydroxy-L-tryptophan [PMID 12379098]. The reaction, which occurs in the presence of molecular oxygen, requires tetrahydrobiopterin as a cofactor. Aromatic L-amino-acid decarboxylase is a pyridoxal 5-phosphate (PLP)-dependent enzyme that catalyzes the decarboxylation of 5-hydroxy-L-tryptophan to the indoleamine serotonin [PMID 1540578]. Serotonin N-acetyltransferase catalyzes the N-acetylation of serotonin to N-acetylserotonin, the rate-limiting step in melatonin synthesis. It is this enzyme which controls the circadian rhythm of melatonin production by the pineal gland. In all vertebrates, enzyme activity is highest at night time and activity decreases very rapidly upon exposure to light [PMID 9238858]. Rhythms in the mammalian pineal gland are set by afferent information derived from the endogenous clock in the hypothalamic suprachiasmatic nucleus (SCN). Acetylserotonin O-methyltransferase is the last enzyme of the melatonin biosynthesis pathway, catalyzing the transfer of a methyl group from S-adenosyl-L-methionine onto N-acetyl-serotonin, to produce melatonin. Melatonin levels are under strong genetic influence and have heterogeneous expression among individuals [PMID 21517957]. Abnormal melatonin synthesis has been reported as a risk factor for a variety of medical conditions, such as diabetes and psychiatric disorders [PMID 18516223].
